FMN biosynthesis in Amycolatopsis echigonensis

Class: Cofactor biosynthesis. Proteins placed by automatic annotation (unreviewed entries).

Sub-pathway: FMN from riboflavin (ATP route)
Step 1 of 1: riboflavin kinase (EC 2.7.1.26); FAD synthase (EC 2.7.7.2). Genes: ATK30_8898 (A0A2N3WVL1)
  riboflavin + ATP = FMN + ADP + H(+) [RHEA:14357]
  FMN + ATP + H(+) = FAD + diphosphate [RHEA:17237]
